MapMan bin: Vesicle trafficking > post-Golgi trafficking > vesicle tethering > GARP/EARP complexes > component VPS51/UNH
Species: Chara braunii
Database: MapMan bin assignment (PLAZA 5.0)
Identifier: 22.3.4.8.1
Parent bin: Vesicle trafficking > post-Golgi trafficking > vesicle tethering > GARP/EARP complexes

Genes assigned to this bin (1):
- CBR_g48220
